EMBL GEMs Vibrio tubiashii ATCC 19109: NAD Metabolism
Organism: Vibrio tubiashii ATCC 19109
5 reactions and 3 genes.
The model file names no subsystems; reactions are grouped by the subsystem or pathway that their identifiers have in BiGG, VMH, KEGG or MetaCyc, so a group may be only a fragment of its pathway.

1. Nicotinate-mononucleotide adenylyltransferase, EC 6.3.5.1
   ATP + Deamino-NAD+ + L-Glutamine + H2O -> AMP + L-Glutamate + H+ + Nicotinamide adenine dinucleotide + Diphosphate  (cytosol)
   Genes: IX91_RS06510 [WP_004743458_1] or nadE [WP_004745445_1]

2. Nicotinamide ribonucleotide phosphohydrolase, EC 3.1.3.5
   H2O + NMN -> Phosphate + N Ribosylnicotinamide C11H15N2O5  (cytosol)
   Genes: sucC [WP_004744517_1]

3. Purine nucleoside phosphorylase, EC 2.4.2.1
   Phosphate + N Ribosylnicotinamide C11H15N2O5 <-> H+ + Nicotinamide + Alpha-D-Ribose 1-phosphate  (cytosol)

4. Nucleotide phosphatase, EC 2.4.2.1
   H+ + Nicotinate + Alpha-D-Ribose 1-phosphate -> Phosphate + Nicotinate D-ribonucleoside  (cytosol)

5. Nicotinate D-ribonucleotide synthase (ATP), EC 2.7.1.173
   ATP + Nicotinate D-ribonucleoside -> ADP + H+ + Nicotinate D-ribonucleotide  (cytosol)
   Genes: sucC [WP_004744517_1]

Genes: IX91_RS06510, nadE, sucC